Organism: Knoellia aerolata DSM 18566. Proteins placed by automatic annotation (unreviewed entries).

Sub-pathway: (S)-tetrahydrodipicolinate from L-aspartate
Step 1 of 4: aspartate kinase (EC 2.7.2.4). Genes: N801_08685 (A0A0A0JVS0)
  L-aspartate + ATP = 4-phospho-L-aspartate + ADP [RHEA:23776]
Step 2 of 4: aspartate-semialdehyde dehydrogenase (EC 1.2.1.11). Genes: asd (N801_02730, A0A0A0K2Z0)
  L-aspartate 4-semialdehyde + phosphate + NADP(+) = 4-phospho-L-aspartate + NADPH + H(+) [RHEA:24284]
Step 3 of 4: 4-hydroxy-tetrahydrodipicolinate synthase (EC 4.3.3.7). Genes: dapA (N801_02425, A0A0A0JXC9)
  L-aspartate 4-semialdehyde + pyruvate = (2S,4S)-4-hydroxy-2,3,4,5-tetrahydrodipicolinate + H2O + H(+) [RHEA:34171]
Step 4 of 4: 4-hydroxy-tetrahydrodipicolinate reductase (EC 1.17.1.8). Genes: dapB (N801_07420, A0A0A0JVB9)
  (S)-2,3,4,5-tetrahydrodipicolinate + NAD(+) + H2O = (2S,4S)-4-hydroxy-2,3,4,5-tetrahydrodipicolinate + NADH + H(+) [RHEA:35323]
  (S)-2,3,4,5-tetrahydrodipicolinate + NADP(+) + H2O = (2S,4S)-4-hydroxy-2,3,4,5-tetrahydrodipicolinate + NADPH + H(+) [RHEA:35331]

Sub-pathway: LL-2,6-diaminopimelate from (S)-tetrahydrodipicolinate (succinylase route)
Step 1 of 3: 2,3,4,5-tetrahydropyridine-2,6-dicarboxylate N-succinyltransferase (EC 2.3.1.117). Genes: dapD (N801_19225, A0A0A0JQI7)
  (S)-2,3,4,5-tetrahydrodipicolinate + succinyl-CoA + H2O = (S)-2-succinylamino-6-oxoheptanedioate + CoA [RHEA:17325]

Sub-pathway: DL-2,6-diaminopimelate from LL-2,6-diaminopimelate
Step 1 of 1: diaminopimelate epimerase (EC 5.1.1.7). Genes: dapF (N801_02565, A0A0A0JY54)
  (2S,6S)-2,6-diaminopimelate = meso-2,6-diaminopimelate [RHEA:15393]

Sub-pathway: L-lysine from DL-2,6-diaminopimelate
Step 1 of 1: diaminopimelate decarboxylase (EC 4.1.1.20). Genes: lysA (N801_07780, A0A0A0K0J4)
  meso-2,6-diaminopimelate + H(+) = L-lysine + CO2 [RHEA:15101]

Pathway: L-lysine biosynthesis via DAP pathway (amino-acid biosynthesis) in Knoellia aerolata DSM 18566.
